Nitrogen metabolism in Malus domestica

Class: Energy metabolism. Proteins placed by automatic annotation (unreviewed entries).

Member: glutamate synthase (NADH) (EC 1.4.1.14). Genes: DVH24_024909 (A0A498JJN8), DVH24_022418 (A0A498KPB2)
  2 L-glutamate + NAD(+) = L-glutamine + 2-oxoglutarate + NADH + H(+) [RHEA:13753]
Other members. Genes: DVH24_019733 (A0A498I437)
